Pathway: Glycosaminoglycan degradation - Emys orbicularis (European pond turtle)
KEGG pathway eob00531
Organism: Emys orbicularis (European pond turtle) (Eukaryotes > Animals > Reptiles > Testudines)
Derived from the reference map by orthology, which does not show that the pathway is active here.
Only part of this genome's gene assignments is listed here.
Class: Metabolism > Glycan biosynthesis and metabolism

Heparan sulfate degradation (module M00078, partly present):
Step 1: Heparan sulfate <=> (GlcA)2 (GlcN)1 (GlcNAc)1 (LIdoA)1 (S)4. Heparan sulfate + H2O <=> Heparan sulfate + G13034 (R07811, EC 3.2.1.-). Catalysed by heparanase 2: HPSE2 (135881506).
Step 2: (GlcA)2 (GlcN)1 (GlcNAc)1 (LIdoA)1 (S)4 => (GlcA)2 (GlcN)1 (GlcNAc)1 (LIdoA)1 (S)3. Reaction R07812.
Step 3: (GlcA)2 (GlcN)1 (GlcNAc)1 (LIdoA)1 (S)3 => (GlcA)2 (GlcN)1 (GlcNAc)1 (S)3. G13035 + H2O <=> G13036 + L-Iduronic acid (R07813, EC 3.2.1.76). Catalysed by L-iduronidase: IDUA (135880476).
Step 4: (GlcA)2 (GlcN)1 (GlcNAc)1 (S)3 => (GlcA)2 (GlcN)1 (GlcNAc)1 (S)2. G13036 + H2O <=> G13037 + Sulfate (R07814, EC 3.10.1.1). Catalysed by N-sulfoglucosamine sulfohydrolase: SGSH (135888280).
Step 5: (GlcA)2 (GlcN)1 (GlcNAc)1 (S)2 => (GlcA)2 (GlcNAc)2 (S)2. Reaction R07815.
Step 6: (GlcA)2 (GlcNAc)2 (S)2 => (GlcA)2 (GlcNAc)1 (S)2. G13038 + H2O <=> G13039 + N-Acetyl-D-glucosamine (R07816, EC 3.2.1.50). Catalysed by alpha-N-acetylglucosaminidase: NAGLU (135894655).
Step 7: (GlcA)2 (GlcNAc)1 (S)2 => (GlcA)2 (GlcNAc)1 (S)1. Reaction R07817.
Step 8: (GlcA)2 (GlcNAc)1 (S)1 => (GlcA)1 (GlcNAc)1 (S)1. G13040 + H2O <=> G09660 + D-Glucuronate (R07818, EC 3.2.1.31). Catalysed by beta-glucuronidase: GUSB (135890836).
Step 9: (GlcA)1 (GlcNAc)1 (S)1 => (GlcA)1 (GlcNAc)1. G09660 + H2O <=> G02632 + Sulfate (R07819, EC 3.1.6.14). Catalysed by N-acetylglucosamine-6-sulfatase: GNS (135893693).

Keratan sulfate degradation (module M00079, partly present):
Step 1: Keratan sulfate => (Gal)2 (GlcNAc)2 (S)3. Reaction R07805.
Step 2: (Gal)2 (GlcNAc)2 (S)3 => (Gal)2 (GlcNAc)2 (S)2. G01945 + H2O <=> G01977 + Sulfate (R07806, EC 3.1.6.4). Catalysed by N-acetylgalactosamine-6-sulfatase: GALNS (135888652).
Step 3: (Gal)2 (GlcNAc)2 (S)2 => (Gal)1 (GlcNAc)2 (S)2. G01977 + H2O <=> G13073 + D-Galactose (R07807, EC 3.2.1.23). Catalysed by beta-galactosidase: GLB1 (135873496).
Step 4: (Gal)1 (GlcNAc)2 (S)2 => (Gal)1 (GlcNAc)2 (S)1. G13073 + H2O <=> G13074 + Sulfate (R07808, EC 3.1.6.14). Catalysed by N-acetylglucosamine-6-sulfatase: GNS.
Step 5: (Gal)1 (GlcNAc)2 (S)1 => (Gal)1 (GlcNAc)1 (S)1. Reaction R07809.

Further reactions:
  (GalNAc)2 (GlcA)1 (LIdoA)1 (S)2 => (GalNAc)2 (GlcA)1 (S)2. G13042 + H2O <=> G12336 + L-Iduronic acid (R07822, EC 3.2.1.76). Catalysed by L-iduronidase: IDUA.
  (GalNAc)2 (GlcA)1 (S)1 => DWA-2. G13043 + H2O <=> DWA-2 + N-Acetylgalactosamine (R07824, EC 3.2.1.35). Catalysed by hyaluronoglucosaminidase: HYAL4 (135875945), 135884736.
  (GalNAc)2 (GlcA)1 (S)2 => DWA-2. G12336 + H2O <=> DWA-2 + N-Acetylgalactosamine 4-sulfate (R07825, EC 3.2.1.35). Catalysed by hyaluronoglucosaminidase: HYAL4, 135884736.
  Hyaluronic acid => (GlcA)2 (GlcNAc)2. Hyaluronic acid + H2O <=> Hyaluronic acid + G00526 (R10905, EC 3.2.1.35). Catalysed by hyaluronoglucosaminidase: HYAL4, 135884736.
  (GlcA)2 (GlcNAc)2 => (GlcA)1 (GlcNAc)2. G00526 + H2O <=> G00711 + D-Glucuronate (R10830, EC 3.2.1.31). Catalysed by beta-glucuronidase: GUSB.
